Methylglyoxal Metabolism in Bacillus clarkii DSM 8720
Subsystem of EMBL GEMs Bacillus clarkii DSM 8720, a genome-scale metabolic model of Bacillus clarkii DSM 8720. It holds 3 reactions and 5 genes.
The model file names no subsystems; reactions are grouped by the subsystem or pathway that their identifiers have in BiGG, VMH, KEGG or MetaCyc, so a group may be only a fragment of its pathway.

- H2O + (R)-S-Lactoylglutathione → Reduced glutathione + H+ + D-Lactate in the cytosol. Hydroxyacylglutathione hydrolase (EC 3.1.2.6), encoded by WP_078594758.1 or WP_078597157.1.
- Dihydroxyacetone phosphate → Methylglyoxal + Phosphate in the cytosol. Methylglyoxal synthase (EC 4.2.3.3), encoded by WP_078592532.1 or WP_078596895.1 (can also be spontaneous).
- H+ + Methylglyoxal + NADPH → Acetol + NADP+ in the cytosol. Aldose reductase (methylglyoxal) (EC 1.1.1.-), encoded by WP_078597384.1.

Genes: WP_078597384.1, WP_078594758.1, WP_078597157.1, WP_078592532.1, WP_078596895.1